Other Amino Acid Metabolism in Sulfitobacter mediterraneus KCTC 32188
Subsystem of EMBL GEMs Sulfitobacter mediterraneus KCTC 32188, a genome-scale metabolic model of Sulfitobacter mediterraneus KCTC 32188. It holds 3 reactions and 4 genes.
The model file names no subsystems; reactions are grouped by the subsystem or pathway that their identifiers have in BiGG, VMH, KEGG or MetaCyc, so a group may be only a fragment of its pathway.

reaction | equation | compartment | EC | gene rule | PMID
CHOLD: Choline dehydrogenase | Choline + NAD+ => Betaine aldehyde + H+ + NADH | cytosol | 1.1.1.1 | WP_025047737.1 | -
DALAOX: D amino acid oxidase | D-Alanine + H2O + O2 => Hydrogen peroxide + Ammonium + Pyruvate | cytosol | 1.4.3.3 | WP_025048436.1 | -
GTMLT: G glutamyltransferase | L-Alanine + Reduced glutathione => Cys-Gly + 5 L Glutamyl L alanine | cytosol | 2.3.2.2 | WP_025046663.1 and WP_025048748.1 | -